Organism: Brassica oleracea
Source: MapMan bin assignment (PLAZA 5.0)

Genes assigned to this bin (1):
- BolC9t56395H

MapMan bin: Chromatin organisation > DNA methylation > RNA-directed DNA methylation (RdDM) pathway > ssRNA polymerase (RDR2)
Identifier: 12.5.1.9
Parent bin: Chromatin organisation > DNA methylation > RNA-directed DNA methylation (RdDM) pathway
